Organism: Quercus lobata
Source: MapMan bin assignment (PLAZA 5.0)

Genes assigned to this bin (2):
- LOC115963840 (malate synthase, glyoxysomal-like)
- QL10p004544

MapMan bin: Lipid metabolism > lipid degradation > fatty acid degradation > glyoxylate cycle > malate synthase
Identifier: 5.7.3.6.4
Parent bin: Lipid metabolism > lipid degradation > fatty acid degradation > glyoxylate cycle
